4 hydroxyphenylacetate catabolism in Nakamurella multipartita DSM 44233
Subsystem of EMBL GEMs Nakamurella multipartita DSM 44233, a genome-scale metabolic model of Nakamurella multipartita DSM 44233. It holds 7 reactions and 7 genes.
The model file names no subsystems; reactions are grouped by the subsystem or pathway that their identifiers have in BiGG, VMH, KEGG or MetaCyc, so a group may be only a fragment of its pathway.

- FADH2 + O2 + 4-Hydroxyphenylacetate => FAD + H2O + 3-4-Dihydroxyphenylacetate in the cytosol. 4 hydroxyphenylacetate 3 monooxygenase FADH2 (EC 1.14.14.9), encoded by WP_015746599.1.
- O2 + 3-4-Dihydroxyphenylacetate => H+ + 2-Hydroxy-5-carboxymethylmuconate-Semialdehyde in the cytosol. 3 4 dihydroxyphenylacetate 2 3 dioxygenase (EC 1.13.11.15), no gene assigned.
- H2O + NAD+ + 2-Hydroxy-5-carboxymethylmuconate-Semialdehyde => 2 H+ + NADH + 5-Carboxymethyl-2-hydroxymuconate in the cytosol. 4 carboxy 2 hydroxymuconate 6 semialdehyde dehydrogenase (EC 1.2.1.60), encoded by WP_015748511.1 or WP_015749980.1.
- H+ + NADH + O2 + 4-Hydroxyphenylacetate => H2O + NAD+ + 3-4-Dihydroxyphenylacetate in the cytosol. 4 hydroxyphenylacetate 3 monooxygenase nadh (EC 1.14.14.9), encoded by WP_015746599.1 or WP_015750261.1.
- H+ + 5-Carboxy-2-oxohept-3-enedioate => CO2 + 2-Hydroxyhepta-2-4-dienedioate in the cytosol. 5 carboxy 2 oxohept 3 enedioate decarboxylation, encoded by WP_015746779.1.
- H2O + 2-Hydroxyhepta-2-4-dienedioate => 4-Hydroxy-2-ketopimelate in the cytosol. 2hh24dd hydratase, encoded by WP_015746122.1.
- 4-Hydroxy-2-ketopimelate => Pyruvate + Succinic semialdehyde in the cytosol. 4h2kpi Lyase (EC 4.1.2.52), encoded by WP_015746923.1.